One subsystem of EMBL GEMs Amycolatopsis xylanica CPCC 202699, a genome-scale metabolic model of Amycolatopsis xylanica CPCC 202699: 35 reactions and 22 genes.
The model file names no subsystems; reactions are grouped by the subsystem or pathway that their identifiers have in BiGG, VMH, KEGG or MetaCyc, so a group may be only a fragment of its pathway.

- Arsenate + 2 Reduced glutathione → Arsenite + Oxidized glutathione + H2O in the cytosol. Arsenate reductase (EC 1.20.4.1), encoded by WP_091285709.1.
- H+ [cytosol] + 2 Chloride [periplasm] → 2 Chloride [cytosol] + H+ [periplasm]. Chloride transport out via proton antiport (2:1) (periplasm), no gene assigned.
- ATP [cytosol] + Co2+ [cytosol] + H2O [cytosol] → ADP [cytosol] + H+ [cytosol] + Phosphate [cytosol] + Co2+ [periplasm]. Cobalt (Co+2) ABC transporter (periplasm), encoded by WP_091300260.1.
- Co2+ [cytosol] + H+ [periplasm] → H+ [cytosol] + Co2+ [periplasm]. Cobalt (Co+2) transport out via proton antiport (periplasm), encoded by WP_091289556.1.
- 4 Cu+ + 4 H+ + O2 → 4 Cu2+ + 2 H2O in the periplasm. Cuprous Oxidase (Cu+1) (EC 1.16.3), encoded by WP_091287798.1.
- ATP [cytosol] + Cu2+ [cytosol] + H2O [cytosol] → ADP [cytosol] + H+ [cytosol] + Phosphate [cytosol] + Cu2+ [periplasm]. Copper (Cu+2) ABC transporter (periplasm) (EC 3.6.3.4), encoded by WP_091300260.1.
- Enterochelin + UDPglucose → H+ + UDP + Enterobactin monoglycosylated in the cytosol. Glycosyl transferase, encoded by WP_091287681.1 or WP_091290669.1.
- UDPglucose + Enterobactin monoglycosylated → H+ + UDP + Salmochelin-S4 in the cytosol. Glycosyl transferase, encoded by WP_091287681.1 or WP_091290669.1.
- Reduced FMN + Isethionic acid + O2 → FMN + Glycolaldehyde + H+ + H2O + Sulfite in the cytosol. FMNH2-dependent monooxygenase (EC 1.14.14.5), encoded by WP_091286238.1.
- Reduced FMN + Methanesulfonate + O2 → Formaldehyde + FMN + H+ + H2O + Sulfite in the cytosol. FMNH2-dependent monooxygenase (methanesulfonate) (EC 1.14.14.5), encoded by WP_091286238.1.
- Ethanesulfonate + Reduced FMN + O2 → Acetaldehyde + FMN + H+ + H2O + Sulfite in the cytosol. FMNH2-dependent monooxygenase (ethanesulfonate), encoded by WP_091286238.1.
- Butanesulfonate + Reduced FMN + O2 → Butanal + FMN + H+ + H2O + Sulfite in the cytosol. FMNH2-dependent monooxygenase (butanesulfonate) (EC 1.14.14.5), encoded by WP_091286238.1.
- Reduced FMN + O2 + Sulfoacetate → FMN + Glyoxylate + H+ + H2O + Sulfite in the cytosol. FMNH2-dependent monooxygenase (sulfoacetate), encoded by WP_091286238.1.
- ATP [cytosol] + H2O [cytosol] + Fe2+ [periplasm] → ADP [cytosol] + Fe2+ [cytosol] + H+ [cytosol] + Phosphate [cytosol]. Iron (II) transport via ABC system (periplasm), encoded by WP_091291670.1 or WP_091294214.1.
- Fe2+ [periplasm] + H+ [periplasm] → Fe2+ [cytosol] + H+ [cytosol]. Iron (II) transport in via proton symport (periplasm), encoded by WP_091290963.1.
- Enterochelin [periplasm] + H+ [periplasm] → H+ [cytosol] + Enterochelin [extracellular space]. Enterochelin transport (secretion periplasm), encoded by WP_091288495.1.
- 4 Fe2+ + 4 H+ + O2 → 4 Fe3+ + 2 H2O in the periplasm. Ferroxidase (EC 1.16.3.1), encoded by WP_091287798.1.
- ATP [cytosol] + H2O [cytosol] + Magnesium [periplasm] → ADP [cytosol] + H+ [cytosol] + Magnesium [cytosol] + Phosphate [cytosol]. Magnesium (Mg+2) ABC transporter (ubtake, periplasm) (EC 3.6.3.2), encoded by WP_091286377.1 or WP_091286987.1 or WP_091300438.1.
- Mn2+ [cytosol] + H+ [periplasm] → H+ [cytosol] + Mn2+ [periplasm]. Manganese (Mn+2) transport out via proton antiport (periplasm), encoded by WP_091289556.1.
- Sodium [cytosol] + 2 H+ [periplasm] → 2 H+ [cytosol] + Sodium [periplasm]. Sodium proton antiporter (H:NA is 2) (periplasm), encoded by WP_091288314.1.
- Sodium [cytosol] + H+ [periplasm] → H+ [cytosol] + Sodium [periplasm]. Sodium transport out via proton antiport (cytoplasm to periplasm), encoded by WP_091287922.1 or WP_091288146.1 or WP_091297142.1.
- Ammonium [periplasm] ⇌ Ammonium [cytosol]. Ammonia reversible transport (periplasm), spontaneous (no gene).
- ATP [cytosol] + H2O [cytosol] + Nickel [cytosol] → ADP [cytosol] + H+ [cytosol] + Phosphate [cytosol] + Nickel [periplasm]. Nickle (Ni+2) ABC transporter (periplasm) (EC 3.6.3.24), encoded by WP_091300260.1.
- Nickel [cytosol] + H+ [periplasm] → H+ [cytosol] + Nickel [periplasm]. Nickle (Ni+2) transport out via proton antiport (periplasm), encoded by WP_091289556.1.
- O2 [periplasm] ⇌ O2 [cytosol]. O2 transport via diffusion (periplasm), spontaneous (no gene).
- H+ [periplasm] + Phosphate [periplasm] ⇌ H+ [cytosol] + Phosphate [cytosol]. Phosphate reversible transport via symport (periplasm), encoded by WP_091290541.1.
- H+ [periplasm] + Salmochelin-S4 [periplasm] → H+ [cytosol] + Salmochelin-S4 [extracellular space]. Salmochelin S4 transport secretion periplasm, no gene assigned.
- H+ [periplasm] + Sulfate [periplasm] → H+ [cytosol] + Sulfate [cytosol]. Sulfate transport in via proton symport (periplasm to cytoplasm), no gene assigned.
- ATP [cytosol] + H2O [cytosol] + Zinc [cytosol] → ADP [cytosol] + H+ [cytosol] + Phosphate [cytosol] + Zinc [periplasm]. Zinc (Zn+2) ABC transporter, efflux (periplasm) (EC 3.6.3.5), encoded by WP_091300260.1.
- Zinc [cytosol] + H+ [periplasm] → H+ [cytosol] + Zinc [periplasm]. Zinc (Zn+2) transport out via proton antiport (periplasm), encoded by WP_091289556.1.
- ATP [cytosol] + Cadmium [cytosol] + H2O [cytosol] → ADP [cytosol] + H+ [cytosol] + Phosphate [cytosol] + Cadmium [periplasm]. Cadmium (Cd+2) ABC transporter (periplasm) (EC 3.6.3.46), encoded by WP_091300260.1.
- Cadmium [periplasm] → Cadmium [cytosol]. Cadmium (+2) transport in via permease (no H+), no gene assigned.
- Cadmium [cytosol] + H+ [periplasm] → H+ [cytosol] + Cadmium [periplasm]. Cadmium (Cd+2) transport out via proton antiport (periplasm), encoded by WP_091289556.1.
- H+ [periplasm] + Potassium [periplasm] → H+ [cytosol] + Potassium [cytosol]. Potassium transport in via proton symport (periplasm), encoded by WP_091292263.1 or WP_091299338.1 or (WP_091289243.1 and WP_091292263.1).
- Potassium [cytosol] + H+ [periplasm] → H+ [cytosol] + Potassium [periplasm]. Potassium transport out via proton antiport (periplasm), encoded by WP_091288146.1 or WP_091297142.1 or WP_091299338.1.

Subsystem: Inorganic Ion Transport and Metabolism